Organism: Ananas comosus
Source: MapMan bin assignment (PLAZA 5.0)

Genes assigned to this bin (1):
- LOC109713355 (protein TIME FOR COFFEE-like)

MapMan bin: Multi-process regulation > circadian clock system > circadian clock regulator (TIC)
Identifier: 27.1.7
Parent bin: Multi-process regulation > circadian clock system
